A KEGG organism pathway
Organism: Sardina pilchardus (sardine) (Eukaryotes > Animals > Fishes > other Teleostei)
Projected from a reference pathway through KEGG orthologs, so not all of it need apply to this organism.

Reactions:
  2-trans,6-trans-Farnesal => Farnesoic acid. 2-trans,6-trans-Farnesal + NAD+ + H2O <=> Farnesoic acid + NADH + H+ (R08146, EC 1.2.1.3). Catalysed by aldehyde dehydrogenase (NAD+): 134059817, aldh16a1 (134076886), 134099439.
  Cholesterol => 7-Dehydrocholesterol. Cholesterol + Oxygen + NADH + H+ <=> 7-Dehydrocholesterol + NAD+ + 2 H2O (R11007, EC 1.14.19.21). Catalysed by cholesterol 7-desaturase: zgc:92275 (134101455).
  Cholesterol => 7-Dehydrocholesterol. Cholesterol + Oxygen + NADPH + H+ <=> 7-Dehydrocholesterol + NADP+ + 2 H2O (R11008, EC 1.14.19.21). Catalysed by cholesterol 7-desaturase: zgc:92275.

Name of this pathway: Insect hormone biosynthesis - Sardina pilchardus (sardine)
KEGG pathway spil00981
Class: Metabolism > Metabolism of terpenoids and polyketides
